D-alanine biosynthesis in Streptococcus acidominimus

Class: Amino-acid biosynthesis. Proteins placed by automatic annotation (unreviewed entries).

Sub-pathway: D-alanine from L-alanine
Step 1 of 1: alanine racemase (EC 5.1.1.1). Genes: BU200_06600 (A0A1Q8ECN3)
  L-alanine = D-alanine [RHEA:20249]
